One subsystem of EMBL GEMs Actinoplanes regularis DSM 43151, a genome-scale metabolic model of Actinoplanes regularis DSM 43151: 22 reactions and 24 genes.
The model file names no subsystems; reactions are grouped by the subsystem or pathway that their identifiers have in BiGG, VMH, KEGG or MetaCyc, so a group may be only a fragment of its pathway.

1. Adenylosuccinate synthase, EC 6.3.4.4
   L-Aspartate + GTP + IMP → N6-(1,2-Dicarboxyethyl)-AMP + GDP + 2 H+ + Phosphate  (cytosol)
   Genes: WP_089296409.1 or WP_089297995.1

2. Adenylsuccinate lyase, EC 4.3.2.2
   N6-(1,2-Dicarboxyethyl)-AMP ⇌ AMP + Fumarate  (cytosol)
   Genes: WP_089298000.1

3. Adenylosuccinate lyase, EC 4.3.2.2
   (S)-2-[5-Amino-1-(5-phospho-D-ribosyl)imidazole-4-carboxamido]succinate ⇌ 5-Amino-1-(5-Phospho-D-ribosyl)imidazole-4-carboxamide + Fumarate  (cytosol)
   Genes: WP_089298000.1

4. Phosphoribosylaminoimidazolecarboxamide formyltransferase, EC 2.1.2.3
   10-Formyltetrahydrofolate + 5-Amino-1-(5-Phospho-D-ribosyl)imidazole-4-carboxamide ⇌ 5-Formamido-1-(5-phospho-D-ribosyl)imidazole-4-carboxamide + 5,6,7,8-Tetrahydrofolate  (cytosol)
   Genes: WP_089292957.1

5. IMP cyclohydrolase, EC 3.5.4.10
   H2O + IMP ⇌ 5-Formamido-1-(5-phospho-D-ribosyl)imidazole-4-carboxamide  (cytosol)
   Genes: WP_089292957.1

6. Phosphoribosylglycinamide formyltransferase, EC 2.1.2.2
   10-Formyltetrahydrofolate + N1-(5-Phospho-D-ribosyl)glycinamide ⇌ N2-Formyl-N1-(5-phospho-D-ribosyl)glycinamide + H+ + 5,6,7,8-Tetrahydrofolate  (cytosol)
   Genes: WP_089292956.1

7. Phosphoribosylformylglycinamidine synthase, EC 6.3.5.3
   ATP + N2-Formyl-N1-(5-phospho-D-ribosyl)glycinamide + L-Glutamine + H2O → ADP + 2-(Formamido)-N1-(5-phospho-D-ribosyl)acetamidine + L-Glutamate + H+ + Phosphate  (cytosol)
   Genes: WP_089298002.1 and WP_089298003.1

8. Phosphoribosylaminoimidazole synthase, EC 6.3.3.1
   ATP + 2-(Formamido)-N1-(5-phospho-D-ribosyl)acetamidine → ADP + 5-amino-1-(5-phospho-D-ribosyl)imidazole + 2 H+ + Phosphate  (cytosol)
   Genes: WP_089298006.1

9. Aspartate carbamoyltransferase, EC 2.1.3.2
   L-Aspartate + Carbamoyl phosphate → N-Carbamoyl-L-aspartate + H+ + Phosphate  (cytosol)
   Genes: WP_089296840.1

10. Dihydroorotase, EC 3.5.2.3
   (S)-Dihydroorotate + H2O ⇌ N-Carbamoyl-L-aspartate + H+  (cytosol)
   Genes: WP_089294888.1 or WP_089296839.1

11. CTP synthase (glutamine), EC 6.3.4.2
   ATP + L-Glutamine + H2O + UTP → ADP + CTP + L-Glutamate + 2 H+ + Phosphate  (cytosol)
   Genes: WP_089292350.1 or WP_089297822.1

12. Dihydoorotic acid dehydrogenase (quinone8)
   (S)-Dihydroorotate + Ubiquinone-8 → Orotate + Ubiquinol-8  (cytosol)
   Genes: WP_089296836.1

13. Orotate phosphoribosyltransferase, EC 2.4.2.10
   Orotidine 5'-phosphate + Diphosphate ⇌ Orotate + 5-Phospho-alpha-D-ribose 1-diphosphate  (cytosol)
   Genes: WP_089295022.1

14. Glutamine phosphoribosyldiphosphate amidotransferase, EC 2.4.2.14
   L-Glutamine + H2O + 5-Phospho-alpha-D-ribose 1-diphosphate → L-Glutamate + Diphosphate + 5-Phospho-beta-D-ribosylamine  (cytosol)
   Genes: WP_089292277.1 or WP_089298005.1

15. Phosphoribosylglycinamide synthase, EC 6.3.4.13
   ATP + Glycine + 5-Phospho-beta-D-ribosylamine ⇌ ADP + N1-(5-Phospho-D-ribosyl)glycinamide + H+ + Phosphate  (cytosol)
   Genes: WP_089297996.1

16. Dihydroorotic acid (menaquinone-8)
   (S)-Dihydroorotate + Menaquinone 8 → Menaquinol 8 + Orotate  (cytosol)
   Genes: WP_089296836.1

17. Dihydoorotic acid dehydrogenase  irreversible, EC 1.3.99.11
   (S)-Dihydroorotate + O2 → Hydrogen peroxide + Orotate  (cytosol)
   Genes: WP_089296836.1

18. IMP dehydrogenase, EC 1.1.1.205
   H2O + IMP + Nicotinamide adenine dinucleotide → H+ + Nicotinamide adenine dinucleotide - reduced + Xanthosine 5'-phosphate  (cytosol)
   Genes: WP_089296676.1 or WP_089297226.1

19. GMP synthase, EC 6.3.5.2
   ATP + Ammonium + Xanthosine 5'-phosphate → AMP + GMP + 2 H+ + Diphosphate  (cytosol)
   Genes: WP_089292465.1

20. GMP synthase, EC 6.3.5.2
   ATP + L-Glutamine + H2O + Xanthosine 5'-phosphate → AMP + L-Glutamate + GMP + 2 H+ + Diphosphate  (cytosol)
   Genes: WP_089292465.1 or WP_089292936.1

21. Orotidine-5'-phosphate decarboxylase, EC 4.1.1.23
   H+ + Orotidine 5'-phosphate → CO2 + UMP  (cytosol)
   Genes: WP_089296834.1

22. Phosphoribosylaminoimidazolesuccinocarboxamide synthase, EC 6.3.2.6
   5-amino-1-(5-phospho-D-ribosyl)imidazole-4-carboxylate + L-Aspartate + ATP → (S)-2-[5-Amino-1-(5-phospho-D-ribosyl)imidazole-4-carboxamido]succinate + ADP + H+ + Phosphate  (cytosol)
   Genes: WP_089295073.1

Genes: WP_089298000.1, WP_089296409.1, WP_089297995.1, WP_089292957.1, WP_089296840.1, WP_089292350.1, WP_089297822.1, WP_089296836.1, WP_089294888.1, WP_089296839.1, WP_089292956.1, WP_089292277.1, WP_089298005.1, WP_089292465.1, WP_089292936.1, WP_089296676.1, WP_089297226.1, WP_089296834.1, WP_089295022.1, WP_089297996.1, WP_089298006.1, WP_089295073.1, WP_089298002.1, WP_089298003.1

Subsystem: Purine and Pyrimidine Biosynthesis